# C5-Branched dibasic acid metabolism - Rickettsia lanei HLP 7421
KEGG pathway rld00660
Organism: Rickettsia lanei HLP 7421
Derived from the reference map by orthology, which does not show that the pathway is active here.
Only part of this genome's gene assignments is listed here.
Class: Metabolism > Carbohydrate metabolism

## Reactions
- Itaconate <=> Itaconyl-CoA. ATP + Itaconate + CoA <=> ADP + Orthophosphate + Itaconyl-CoA (R02404, EC 6.2.1.5). Catalysed by succinyl-CoA synthetase alpha subunit: sucD (ACHBLB_05805); succinyl-CoA synthetase beta subunit: sucC (ACHBLB_05810).
